Cellular respiration > tricarboxylic acid cycle > succinate dehydrogenase complex > components > component SDH5
Eragrostis curvula, MapMan bin assignment (PLAZA 5.0)

Identifier: 2.3.6.1.5
Parent bin: Cellular respiration > tricarboxylic acid cycle > succinate dehydrogenase complex > components

Genes assigned to this bin (2):
- EJB05_18613
- EJB05_18612
